Chorismate biosynthesis in Marinimicrobium koreense

Class: Metabolic intermediate biosynthesis. Proteins placed by automatic annotation (unreviewed entries).

Sub-pathway: chorismate from D-erythrose 4-phosphate and phosphoenolpyruvate
Step 1 of 7: 3-deoxy-7-phosphoheptulonate synthase (EC 2.5.1.54). Genes: EDC38_0589 (A0A3N1NXH5)
  D-erythrose 4-phosphate + phosphoenolpyruvate + H2O = 7-phospho-2-dehydro-3-deoxy-D-arabino-heptonate + phosphate [RHEA:14717]
Step 2 of 7: 3-dehydroquinate synthase (EC 4.2.3.4). Genes: aroB (EDC38_1976, A0A3N1NRA2)
  7-phospho-2-dehydro-3-deoxy-D-arabino-heptonate = 3-dehydroquinate + phosphate [RHEA:21968]
Step 3 of 7: 3-dehydroquinate dehydratase (EC 4.2.1.10). Genes: aroQ (EDC38_0163, A0A3N1NUN8)
  3-dehydroquinate = 3-dehydroshikimate + H2O [RHEA:21096]
Step 4 of 7: shikimate dehydrogenase (NADP(+)) (EC 1.1.1.25). Genes: aroE (EDC38_2507, A0A3N1P1G5)
  shikimate + NADP(+) = 3-dehydroshikimate + NADPH + H(+) [RHEA:17737]
Step 5 of 7: shikimate kinase (EC 2.7.1.71). Genes: aroK (EDC38_0304, A0A3N1NWR0), aroK (EDC38_1977, A0A3N1NYT1)
  shikimate + ATP = 3-phosphoshikimate + ADP + H(+) [RHEA:13121]
Step 6 of 7: 3-phosphoshikimate 1-carboxyvinyltransferase (EC 2.5.1.19). Genes: aroA (EDC38_0570, A0A3N1NVT4)
  3-phosphoshikimate + phosphoenolpyruvate = 5-O-(1-carboxyvinyl)-3-phosphoshikimate + phosphate [RHEA:21256]
Step 7 of 7: chorismate synthase (EC 4.2.3.5). Genes: aroC (EDC38_0980, A0A3N1NX28)
  5-O-(1-carboxyvinyl)-3-phosphoshikimate = chorismate + phosphate [RHEA:21020]
